One subsystem of Path2Models BMID000000141627, a genome-scale metabolic model of Anopheles gambiae str. PEST: 26 reactions and 50 genes.
The model assigns no subsystems; reactions are grouped by the KEGG pathway of their KEGG reaction, so a group may be only a fragment of its pathway. Arrows are two-way because the pipeline did not curate directions.

1. oxalosuccinate carboxy-lyase (2-oxoglutarate-forming), EC 1.1.1.41, 1.1.1.42, 4.1.1.-
   H(+) + oxalatosuccinate(3-) <=> CO(2) + 2-oxoglutarate  (intracellular)
   Genes: AgaP_AGAP003168 or AgaP_AGAP006660 or AgaP_AGAP002192 or AgaP_AGAP002728 or AgaP_AGAP007786 or MetaCyc_GDCH_32265_MONOMER or MetaCyc_GDCH_32264_MONOMER or MetaCyc_GDCH_28033_MONOMER or MetaCyc_GDCH_32263_MONOMER

2. R00621, EC 1.2.4.2
   2 H(+) + 2-oxoglutarate + Thiamine diphosphate <=> CO(2) + 3-Carboxy-1-hydroxypropyl-ThPP  (intracellular)
   Genes: AgaP_AGAP006366

3. R03316, EC 1.2.4.2
   [Dihydrolipoyllysine-residue succinyltransferase] S-succinyldihydrolipoyllysine + Thiamine diphosphate <=> 3-Carboxy-1-hydroxypropyl-ThPP + Enzyme N6-(lipoyl)lysine  (intracellular)
   Genes: AgaP_AGAP006366

4. R03270, EC 1.2.4.1
   H(+) + [Dihydrolipoyllysine-residue acetyltransferase] S-acetyldihydrolipoyllysine + Thiamine diphosphate <=> 2-Hydroxyethyl-ThPP + Enzyme N6-(lipoyl)lysine  (intracellular)
   Genes: AgaP_AGAP003030 or AgaP_AGAP004786 or AgaP_AGAP010421

5. pyruvate:thiamin diphosphate acetaldehydetransferase (decarboxylating), EC 1.2.4.1, 2.2.1.6, 4.1.1.1
   H(+) + H(+) + pyruvate + Thiamine diphosphate <=> CO(2) + 2-Hydroxyethyl-ThPP  (intracellular)
   Genes: AgaP_AGAP003030 or AgaP_AGAP004786 or AgaP_AGAP010421 or MetaCyc_GDCH_30067_MONOMER or MetaCyc_GDCH_23347_MONOMER or MetaCyc_GDCH_27849_MONOMER or MetaCyc_GDCH_30081_MONOMER

6. GTP:oxaloacetate carboxy-lyase (adding GTP;phosphoenolpyruvate-forming), EC 4.1.1.32
   H(+) + oxaloacetate + GTP <=> CO(2) + GDP(2-) + phosphoenolpyruvate  (intracellular)
   Genes: AgaP_AGAP003350 or MetaCyc_GDCH_28247_MONOMER or MetaCyc_GDCH_28246_MONOMER

7. ITP:oxaloacetate carboxy-lyase (adding ITP; phosphoenolpyruvate-forming), EC 4.1.1.32, 4.1.1.49
   H(+) + CO(2) + phosphoenolpyruvate + IDP <=> ITP(3-) + oxaloacetate  (intracellular)
   Genes: AgaP_AGAP003350

8. Succinate:CoA ligase (IDP-forming), EC 6.2.1.4
   H(+) + phosphate + IDP + succinyl-CoA(5-) <=> CoA + succinate(2-) + ITP(3-)  (intracellular)
   Genes: AgaP_AGAP001312 or AgaP_AGAP004352 or AgaP_AGAP004744

9. Succinate:CoA ligase (ADP-forming), EC 6.2.1.4, 6.2.1.5
   ADP + phosphate + succinyl-CoA(5-) <=> CoA + succinate(2-) + ATP  (intracellular)
   Genes: AgaP_AGAP001312 or AgaP_AGAP004352 or AgaP_AGAP004744

10. Succinate:CoA ligase (GDP-forming), EC 6.2.1.4
   H(+) + CoA + succinate(2-) + GTP <=> GDP(2-) + phosphate + succinyl-CoA(5-)  (intracellular)
   Genes: AgaP_AGAP001312 or AgaP_AGAP004352 or AgaP_AGAP004744

11. succinyl-CoA:enzyme N6-(dihydrolipoyl)lysine S-succinyltransferase, EC 2.3.1.61
   dihydrolipoylprotein + succinyl-CoA(5-) <=> CoA + [Dihydrolipoyllysine-residue succinyltransferase] S-succinyldihydrolipoyllysine  (intracellular)
   Genes: AgaP_AGAP004055 or AgaP_AGAP006366 or AgaP_AGAP011629

12. 2-oxoglutarate:ferredoxin oxidoreductase (decarboxylating), EC 1.2.7.3
   2 H(+) + CO(2) + 2 reduced ferredoxin + succinyl-CoA(5-) <=> CoA + 2 oxidized ferredoxin + 2-oxoglutarate  (intracellular)
   Genes: AgaP_AGAP004055 or AgaP_AGAP006366 or AgaP_AGAP011629

13. Isocitrate:NAD+ oxidoreductase (decarboxylating), EC 1.1.1.286, 1.1.1.41
   NAD(+) + isocitrate(3-) <=> NADH(2-) + CO(2) + 2-oxoglutarate  (intracellular)
   Genes: AgaP_AGAP002192 or AgaP_AGAP002728 or AgaP_AGAP007786 or AgaP_AGAP003168 or AgaP_AGAP006660

14. pyruvate:ferredoxin 2-oxidoreductase (CoA-acetylating), EC 1.2.7.-, 1.2.7.1
   H(+) + CO(2) + reduced ferredoxin + acetyl-CoA(4-) <=> CoA + oxidized ferredoxin + pyruvate  (intracellular)
   Genes: AgaP_AGAP003030 or AgaP_AGAP004786 or AgaP_AGAP007975 or AgaP_AGAP010421 or AgaP_AGAP011629

15. Pyruvate:carbon-dioxide ligase (ADP-forming), EC 6.4.1.1
   pyruvate + ATP + bicarbonate <=> H(+) + oxaloacetate + ADP + phosphate  (intracellular)
   Genes: AgaP_AGAP004742 or MetaCyc_GDCH_30027_MONOMER or MetaCyc_GDCH_30028_MONOMER

16. acetyl-CoA:oxaloacetate C-acetyltransferase [(pro-S)-carboxymethyl-forming, ADP-phosphorylating], EC 2.3.3.8, 4.1.3.6
   CoA + citrate + ATP <=> acetyl-CoA(4-) + oxaloacetate + ADP + phosphate  (intracellular)
   Genes: AgaP_AGAP010156 or AgaP_AGAP012048 or MetaCyc_GDCH_25655_MONOMER or MetaCyc_GDCH_25654_MONOMER or MetaCyc_GDCH_23049_MONOMER

17. acetyl-CoA:enzyme N6-(dihydrolipoyl)lysine S-acetyltransferase, EC 2.3.1.12
   dihydrolipoylprotein + acetyl-CoA(4-) <=> CoA + [Dihydrolipoyllysine-residue acetyltransferase] S-acetyldihydrolipoyllysine  (intracellular)
   Genes: AgaP_AGAP007975

18. acetyl-CoA:oxaloacetate C-acetyltransferase (thioester-hydrolysing), EC 2.3.3.1, 2.3.3.3, 4.1.3.7
   H2O + acetyl-CoA(4-) + oxaloacetate <=> H(+) + CoA + citrate  (intracellular)
   Genes: AgaP_AGAP012048 or AgaP_AGAP010156 or MetaCyc_GDCH_25006_MONOMER

19. citrate hydro-lyase (cis-aconitate-forming), EC 4.2.1.3, 4.2.1.4
   H2O + cis-aconitate(3-) <=> citrate  (intracellular)
   Genes: AgaP_AGAP007258 or AgaP_AGAP007852 or MetaCyc_GDCH_20524_MONOMER or MetaCyc_GDCH_20525_MONOMER or MetaCyc_GDCH_32928_MONOMER

20. (S)-malate:NAD+ oxidoreductase, EC 1.1.1.299, 1.1.1.37, 1.1.1.38
   H(+) + NADH(2-) + oxaloacetate <=> NAD(+) + (S)-malate  (intracellular)
   Genes: AgaP_AGAP001903 or AgaP_AGAP009510 or MetaCyc_GDCH_22357_MONOMER or MetaCyc_GDCH_26377_MONOMER

21. (S)-malate hydro-lyase (fumarate-forming), EC 4.2.1.2
   H2O + fumarate(2-) <=> (S)-malate  (intracellular)
   Genes: AgaP_AGAP001884 or MetaCyc_GDCH_26358_MONOMER

22. enzyme N6-(dihydrolipoyl)lysine:NAD+ oxidoreductase, EC 1.8.1.4
   H(+) + NADH(2-) + Enzyme N6-(lipoyl)lysine <=> dihydrolipoylprotein + NAD(+)  (intracellular)
   Genes: AgaP_AGAP011629 or AgaP_AGAP004055 or AgaP_AGAP006366

23. ATP:oxaloacetate carboxy-lyase (transphosphorylating;phosphoenolpyruvate-forming), EC 4.1.1.49
   CO(2) + ADP + phosphoenolpyruvate <=> ATP + oxaloacetate  (intracellular)
   Genes: AgaP_AGAP003350

24. Succinate:ubiquinone oxidoreductase, EC 1.3.5.1
   succinate(2-) + Ubiquinone <=> Ubiquinol + fumarate(2-)  (intracellular)
   Genes: AgaP_AGAP000618 or AgaP_AGAP007309 or AgaP_AGAP010429 or AgaP_AGAP010672

25. Isocitrate:NADP+ oxidoreductase, EC 1.1.1.42
   H(+) + oxalatosuccinate(3-) + NADPH <=> NADP(+) + isocitrate(3-)  (intracellular)
   Genes: AgaP_AGAP003168 or AgaP_AGAP006660 or AgaP_AGAP002192 or AgaP_AGAP002728 or AgaP_AGAP007786

26. isocitrate hydro-lyase (cis-aconitate-forming), EC 4.2.1.3
   H2O + cis-aconitate(3-) <=> isocitrate(3-)  (intracellular)
   Genes: AgaP_AGAP007258 or AgaP_AGAP007852

Genes: AgaP_AGAP003030, AgaP_AGAP004786, AgaP_AGAP010421, MetaCyc_GDCH_30067_MONOMER, MetaCyc_GDCH_23347_MONOMER, MetaCyc_GDCH_27849_MONOMER, MetaCyc_GDCH_30081_MONOMER, AgaP_AGAP007975, AgaP_AGAP011629, AgaP_AGAP004055, AgaP_AGAP006366, AgaP_AGAP003350, MetaCyc_GDCH_28247_MONOMER, MetaCyc_GDCH_28246_MONOMER, AgaP_AGAP001312, AgaP_AGAP004352, AgaP_AGAP004744, AgaP_AGAP003168, AgaP_AGAP006660, AgaP_AGAP002192, AgaP_AGAP002728, AgaP_AGAP007786, MetaCyc_GDCH_32265_MONOMER, MetaCyc_GDCH_32264_MONOMER, MetaCyc_GDCH_28033_MONOMER, MetaCyc_GDCH_32263_MONOMER, AgaP_AGAP010156, AgaP_AGAP012048, MetaCyc_GDCH_25655_MONOMER, MetaCyc_GDCH_25654_MONOMER, MetaCyc_GDCH_23049_MONOMER, AgaP_AGAP000618, AgaP_AGAP007309, AgaP_AGAP010429, AgaP_AGAP010672, AgaP_AGAP001884, MetaCyc_GDCH_26358_MONOMER, AgaP_AGAP007258, AgaP_AGAP007852, MetaCyc_GDCH_20524_MONOMER, MetaCyc_GDCH_20525_MONOMER, MetaCyc_GDCH_32928_MONOMER, MetaCyc_GDCH_25006_MONOMER, AgaP_AGAP001903, AgaP_AGAP009510, MetaCyc_GDCH_22357_MONOMER, MetaCyc_GDCH_26377_MONOMER, AgaP_AGAP004742, MetaCyc_GDCH_30027_MONOMER, MetaCyc_GDCH_30028_MONOMER

Subsystem: Citrate cycle (TCA cycle)